Organism: Gordonia bronchialis DSM 43247. Proteins placed by automatic annotation (unreviewed entries).

Sub-pathway: XMP from IMP
Step 1 of 1: IMP dehydrogenase (EC 1.1.1.205). Genes: guaB (Gbro_1726, D0L7X5)
  IMP + NAD(+) + H2O = XMP + NADH + H(+) [RHEA:11708]

Pathway: XMP biosynthesis via de novo pathway (purine metabolism) in Gordonia bronchialis DSM 43247.
